Organism: Solanum lycopersicum
Source: MapMan bin assignment (PLAZA 5.0)

Genes assigned to this bin (1):
- LOC101264020 (replication factor C subunit 3)

MapMan bin: Cell cycle organisation > DNA replication > elongation > DNA-tracking platform > PCNA sliding clamp loader complex > component RFC5
Identifier: 13.2.3.4.2.5
Parent bin: Cell cycle organisation > DNA replication > elongation > DNA-tracking platform > PCNA sliding clamp loader complex
